Organism: Camelina sativa
Source: PlantRegMap
Method: promoter motif matches that lie in conserved elements or pass the FunTFBS conservation filter

Targets with a functional binding site (FunTFBS) (260):
Csa01g012510, Csa19g017010, Csa03g014160, Csa17g054270, Csa14g008280, Csa20g001350, Csa07g038080, Csa10g051660, Csa16g041370, Csa20g073480, Csa19g020420, Csa05g013170, Csa09g071200, Csa03g050840, Csa04g029860, Csa04g002950, Csa11g020770, Csa16g012390, Csa18g040240, Csa05g007110, Csa19g011330, Csa11g010740, Csa11g089450, Csa17g021500, Csa07g051900,
Csa04g055550, SHW1, Csa04g054760, Csa03g036910, Csa11g103320, Csa20g055770, Csa07g047810, Csa17g015270, Csa03g001600, Csa10g040310, Csa05g009320, Csa11g020350, Csa17g005230, Csa14g020730, Csa08g053660, Csa20g017460, Csa15g012620, Csa17g010280, Csa07g037880, Csa03g021700, Csa09g050040, Csa02g075850, Csa05g011530, Csa02g002170, Csa16g037710,
Csa11g011510, Csa08g028290, Csa14g012190, Csa16g014720, Csa05g030070, Csa08g063330, Csa16g007280, Csa09g059170, Csa18g021940, Csa06g044820, Csa06g043940, Csa07g011660, Csa12g022640, Csa14g017970, Csa01g010990, Csa11g051700, Csa05g086390, Csa02g075530, Csa19g020610, Csa03g058940, Csa07g038510, Csa16g048460, Csa01g032260, Csa02g011170, Csa01g043920,
Csa20g079580, Csa04g028630, Csa14g012200, Csa18g042000, Csa16g022880, Csa15g015320, Csa03g019710, Csa19g016040, Csa04g028640, Csa16g049940, Csa03g014150, Csa20g077670, Csa11g094300, Csa17g071620, Csa17g014370, Csa04g028760, Csa09g062320, Csa01g017700, Csa10g030120, Csa09g083910, Csa17g010240, Csa06g015230, Csa04g057760, Csa09g067370, Csa11g071030,
Csa01g012520, Csa08g028280, Csa16g051000, Csa18g039550, Csa11g066350, Csa00639s070, Csa07g033920, Csa04g037640, Csa09g071280, Csa15g008140, Csa18g039910, Csa14g008270, Csa18g034410, Csa05g012320, Csa13g014730, Csa19g006450, Csa09g062560, Csa11g066340, Csa12g043050, Csa05g092750, Csa13g006760, Csa04g030810, Csa01g016300, Csa16g007270, Csa18g027120,
Csa11g064880, Csa11g001650, Csa05g033590, Csa01g033420, Csa16g012160, Csa17g014360, Csa00441s170, Csa11g062710, Csa09g007170, Csa05g088830, Csa11g034440, Csa15g078160, Csa02g076690, Csa06g030000, Csa18g036090, Csa18g005420, Csa04g060980, Csa03g010230, Csa13g001240, Csa16g032860, Csa11g034450, Csa02g075130, Csa19g004650, Csa20g049080, Csa11g099490,
Csa03g061060, Csa05g005780, Csa12g053780, Csa19g052230, Csa06g034380, Csa08g063200, Csa12g053770, BTF3, Csa04g042920, Csa12g057630, Csa02g058220, Csa02g070870, Csa18g040300, Csa17g020370, Csa01g031300, Csa10g030130, Csa09g086570, Csa06g050430, Csa05g089520, Csa11g103770, Csa10g009430, Csa10g040370, Csa14g060230, Csa17g025760, Csa14g001950,
Csa06g048310, Csa10g015010, Csa06g051080, Csa01g012980, Csa19g015560, Csa11g016640, Csa18g026660, Csa06g037670, Csa07g062190, Csa01g010370, Csa20g055760, Csa08g054540, Csa12g012990, Csa18g024480, Csa01g011620, Csa04g062580, Csa06g035440, Csa02g064550, Csa02g075480, Csa08g048560, Csa08g063280, Csa11g103700, Csa05g007100, Csa07g049810, Csa12g013510,
Csa12g033930, Csa11g015950, Csa02g075540, Csa16g040410, Csa20g049070, Csa08g003050, Csa07g060390, Csa10g009940, Csa04g046840, Csa11g088450, Csa12g016580, Csa15g009300, Csa19g048330, Csa04g045140, Csa16g004020, Csa04g044600, Csa06g026370, Csa15g015720, Csa02g068010, Csa16g031540, Csa14g041760, Csa11g024250, Csa16g034240, Csa15g034670, Csa09g014110,
Csa09g072900, Csa10g032280, Csa11g098830, Csa03g023790, Csa17g039230, Csa02g057680, Csa01g002130, Csa11g088830, Csa04g046190, Csa05g005540, Csa10g009730, Csa01g013920, Csa12g076340, Csa12g001520, Csa19g015570, Csa03g018610, Csa15g002200, Csa10g042610, Csa16g032680, Csa09g072340, Csa08g060060, Csa06g037680, Csa06g030220, Csa14g022220, Csa14g064390,
Csa15g009290, Csa11g104030, Csa01g010360, Csa17g022220, Csa17g010290, Csa04g009400, Csa20g077680, Csa17g021140, Csa12g014600, Csa11g003780

Regulon: Csa10g019330 targets
